A KEGG organism pathway
Organism: Ovis canadensis (bighorn sheep) (Eukaryotes > Animals > Mammals > Artiodactyla)
Projected from a reference pathway through KEGG orthologs, so not all of it need apply to this organism.
Only part of this genome's gene assignments is listed here.

[Reaction sequence 1]
1. Betaine => N,N-Dimethylglycine. Betaine + L-Homocysteine <=> N,N-Dimethylglycine + L-Methionine (R02821, EC 2.1.1.5). Catalysed by betaine-homocysteine S-methyltransferase: 138443297.
2. N,N-Dimethylglycine => Sarcosine. N,N-Dimethylglycine + Tetrahydrofolate + Electron-transferring flavoprotein <=> Sarcosine + 5,10-Methylenetetrahydrofolate + Reduced electron-transferring flavoprotein (R01565, EC 1.5.8.4). Catalysed by dimethylglycine dehydrogenase: DMGDH (138443295).
3. Sarcosine => Glycine. Sarcosine + Tetrahydrofolate + Electron-transferring flavoprotein <=> Glycine + 5,10-Methylenetetrahydrofolate + Reduced electron-transferring flavoprotein (R00611, EC 1.5.8.3). Catalysed by sarcosine dehydrogenase: SARDH (138435342).

[Reaction sequence 2]
1. L-Arginine => Guanidinoacetate. L-Arginine + Glycine <=> L-Ornithine + Guanidinoacetate (R00565, EC 2.1.4.1). Catalysed by glycine amidinotransferase: GATM (138444405).
2. Guanidinoacetate => Creatine. S-Adenosyl-L-methionine + Guanidinoacetate <=> S-Adenosyl-L-homocysteine + Creatine (R01883, EC 2.1.1.2). Catalysed by guanidinoacetate N-methyltransferase: GAMT (138441276).
3. Creatine => Phosphocreatine. ATP + Creatine <=> ADP + Phosphocreatine (R01881, EC 2.7.3.2). Catalysed by creatine kinase: CKMT1A (138423208), CKB (138423551), CKMT2 (138440483).
4. Phosphocreatine => Creatinine. Phosphocreatine <=> Creatinine + Orthophosphate (R07420). Non-enzymatic.

[Reaction sequence 3 (genes listed for only part of it)]
1. 3-Phospho-D-glycerate <=> 3-Phosphonooxypyruvate. Reaction R01513.
2. 3-Phosphonooxypyruvate <=> O-Phospho-L-serine. O-Phospho-L-serine + 2-Oxoglutarate <=> 3-Phosphonooxypyruvate + L-Glutamate (R04173, EC 2.6.1.52). Catalysed by phosphoserine aminotransferase: 138432640.
3. O-Phospho-L-serine => L-Serine. O-Phospho-L-serine + H2O <=> L-Serine + Orthophosphate (R00582, EC 3.1.3.3). Catalysed by phosphoserine phosphatase: PSPH (138429427).

[Reaction sequence 4 (genes listed for only part of it)]
1. Glycine + Lipoylprotein => [Protein]-S8-aminomethyldihydrolipoyllysine + CO2. Reaction R03425.
2. [Protein]-S8-aminomethyldihydrolipoyllysine + Tetrahydrofolate <=> Dihydrolipoylprotein + 5,10-Methylenetetrahydrofolate + Ammonia (R04125, EC 2.1.2.10). Catalysed by glycine cleavage system T protein (aminomethyltransferase): AMT (138424868).
3. Dihydrolipoylprotein => Lipoylprotein. Dihydrolipoylprotein + NAD+ <=> Lipoylprotein + NADH + H+ (R03815, EC 1.8.1.4). Catalysed by dihydrolipoyl dehydrogenase: DLD (138439300).
4. From the substrate of step 2: Glycine + Tetrahydrofolate => Ammonia + 5,10-Methylenetetrahydrofolate. Glycine + Tetrahydrofolate + NAD+ <=> 5,10-Methylenetetrahydrofolate + Ammonia + CO2 + NADH + H+ (R01221, EC 1.4.1.27). Catalysed by dihydrolipoyl dehydrogenase: DLD; glycine cleavage system T protein (aminomethyltransferase): AMT; glycine cleavage system H protein: 138444397.

[Further reactions]
Sarcosine => Glycine. Sarcosine + H2O + Oxygen <=> Glycine + Formaldehyde + Hydrogen peroxide (R00610, EC 1.5.3.1). Catalysed by sarcosine oxidase / L-pipecolate oxidase: PIPOX (138447296).
L-Serine + L-Homocysteine => L-Cystathionine. L-Serine + L-Homocysteine <=> L-Cystathionine + H2O (R01290, EC 4.2.1.22). Catalysed by cystathionine beta-synthase: CBS (138436210).
Choline => Betaine aldehyde. Choline + Acceptor <=> Betaine aldehyde + Reduced acceptor (R01025, EC 1.1.99.1). Catalysed by choline dehydrogenase: CHDH (138424510).
L-Threonine <=> Glycine. L-Threonine <=> Glycine + Acetaldehyde (R00751, EC 4.1.2.48). Catalysed by threonine aldolase: 138415364.
Glycine => Glyoxylate. Glycine + H2O + Oxygen <=> Glyoxylate + Ammonia + Hydrogen peroxide (R00366, EC 1.4.3.3). Catalysed by D-amino-acid oxidase: DAO (138422776).
Glycine <=> L-2-Amino-3-oxobutanoic acid. Acetyl-CoA + Glycine <=> CoA + L-2-Amino-3-oxobutanoic acid (R00371, EC 2.3.1.29). Catalysed by glycine C-acetyltransferase: GCAT (138436081).
Aminoacetone => Methylglyoxal. Aminoacetone + H2O + Oxygen <=> Methylglyoxal + Ammonia + Hydrogen peroxide (R02529, EC 1.4.3.4). Catalysed by monoamine oxidase: MAOB (138930211).
Glycine <=> Glyoxylate. Glycine + 2-Oxoglutarate <=> Glyoxylate + L-Glutamate (R00372, EC 2.6.1.44). Catalysed by alanine-glyoxylate transaminase / (R)-3-amino-2-methylpropionate-pyruvate transaminase: AGXT2 (138421624); alanine-glyoxylate transaminase / serine-glyoxylate transaminase / serine-pyruvate transaminase: AGXT (138445791).
Glycine => 5-Aminolevulinate. Succinyl-CoA + Glycine <=> 5-Aminolevulinate + CoA + CO2 (R00830, EC 2.3.1.37). Catalysed by 5-aminolevulinate synthase: ALAS1 (138424473), ALAS2 (138930999).
Glycine <=> L-Allothreonine. L-Allothreonine <=> Glycine + Acetaldehyde (R06171, EC 4.1.2.48). Catalysed by threonine aldolase: 138415364.
L-Threonine => L-2-Amino-3-oxobutanoic acid. L-Threonine + NAD+ <=> L-2-Amino-3-oxobutanoic acid + NADH + H+ (R01465, EC 1.1.1.103). Catalysed by threonine 3-dehydrogenase: 138433684.
L-Serine <=> Hydroxypyruvate. L-Serine + Pyruvate <=> Hydroxypyruvate + L-Alanine (R00585, EC 2.6.1.51). Catalysed by alanine-glyoxylate transaminase / serine-glyoxylate transaminase / serine-pyruvate transaminase: AGXT.
L-Serine <=> Glycine. L-Serine + Glyoxylate <=> Hydroxypyruvate + Glycine (R00588, EC 2.6.1.45). Catalysed by alanine-glyoxylate transaminase / serine-glyoxylate transaminase / serine-pyruvate transaminase: AGXT.
L-Serine <=> D-Serine (R00589, EC 5.1.1.18). Catalysed by serine racemase: SRR (138447342).
L-Serine => L-Cysteine. L-Serine + Hydrogen sulfide <=> L-Cysteine + H2O (R00891, EC 4.2.1.22). Catalysed by cystathionine beta-synthase: CBS.
D-Glycerate <=> Hydroxypyruvate. D-Glycerate + NAD+ <=> Hydroxypyruvate + NADH + H+ (R01388, EC 1.1.1.81). Catalysed by glyoxylate/hydroxypyruvate reductase: GRHPR (138433459).
D-Glycerate <=> Hydroxypyruvate. D-Glycerate + NADP+ <=> Hydroxypyruvate + NADPH + H+ (R01392, EC 1.1.1.79, 1.1.1.81). Catalysed by glyoxylate/hydroxypyruvate reductase: GRHPR.
D-Glycerate => 2-Phospho-D-glycerate. D-Glycerate + ATP <=> 2-Phospho-D-glycerate + ADP (R08572, EC 2.7.1.165). Catalysed by glycerate 2-kinase: GLYCTK (138424850).
2-Phospho-D-glycerate <=> 3-Phospho-D-glycerate (R01518, EC 5.4.2.11). Catalysed by 2,3-bisphosphoglycerate-dependent phosphoglycerate mutase: 138417764, PGAM2 (138424386), PGAM1 (138427985); bisphosphoglycerate/phosphoglycerate mutase: BPGM (138439513).

Name of this pathway: Glycine, serine and threonine metabolism - Ovis canadensis (bighorn sheep)
KEGG pathway ocan00260
Class: Metabolism > Amino acid metabolism

[Modules complete in this genome]
Creatine pathway (M00047)
Betaine metabolism, animals, betaine => glycine (M00974)
